AMP biosynthesis via de novo pathway in Streptococcus cuniculi

Class: Purine metabolism. Proteins placed by automatic annotation (unreviewed entries).

Sub-pathway: AMP from IMP
Step 1 of 2: adenylosuccinate synthase (EC 6.3.4.4). Genes: purA (BU202_06655, A0A1Q8E7D9)
  IMP + L-aspartate + GTP = N(6)-(1,2-dicarboxyethyl)-AMP + GDP + phosphate + 2 H(+) [RHEA:15753]
Step 2 of 2: adenylosuccinate lyase (EC 4.3.2.2). Genes: BU202_09540 (A0A1Q8E5H7)
  N(6)-(1,2-dicarboxyethyl)-AMP = fumarate + AMP [RHEA:16853]
  (2S)-2-[5-amino-1-(5-phospho-beta-D-ribosyl)imidazole-4-carboxamido]succinate = 5-amino-1-(5-phospho-beta-D-ribosyl)imidazole-4-carboxamide + fumarate [RHEA:23920]
